External stimuli response > pathogen > effector-triggered immunity (ETI) network > RIN4-RPM1 immune signalling > RIN4-protein kinase (RIPK)
Tripterygium wilfordii, MapMan bin assignment (PLAZA 5.0)

Identifier: 26.9.2.2.3
Parent bin: External stimuli response > pathogen > effector-triggered immunity (ETI) network > RIN4-RPM1 immune signalling

Genes assigned to this bin (3):
- TWI63G1225
- TWI63G1040
- TWI32G0058
